Organism: Tabrizicola oligotrophica. Proteins placed by automatic annotation (unreviewed entries).

Sub-pathway: betaine aldehyde from choline (cytochrome c reductase route)
Step 1 of 1: choline dehydrogenase (EC 1.1.99.1). Genes: betA (G4Z14_09885, A0A6M0QT07), betA (G4Z14_14240, A0A6M0QX01)
  choline + A = betaine aldehyde + AH2 [RHEA:17433]

Sub-pathway: betaine from betaine aldehyde
Step 1 of 1: betaine-aldehyde dehydrogenase (EC 1.2.1.8). Genes: betB (G4Z14_14245, A0A6M0QYD1)
  betaine aldehyde + NAD(+) + H2O = glycine betaine + NADH + 2 H(+) [RHEA:15305]

Not placed at a step:
Other members. Genes: betI (G4Z14_15740, A0A6M0QWE9), betI (G4Z14_14250, A0A6M0QXM4)

Pathway: betaine biosynthesis via choline pathway (amine and polyamine biosynthesis) in Tabrizicola oligotrophica.
